Organism: Zea mays
Source: MapMan bin assignment (PLAZA 5.0)

Genes assigned to this bin (17):
LOC100283504, LOC100284833, LOC100283277, LOC542487, Zm00001eb181490, LOC542255, LOC100284049, LOC100383874, LOC103638717, FCL1, LOC606458, LOC542391, LOC541961, LOC100193050, LOC732756, Zm00001eb217480, LOC541960

MapMan bin: RNA biosynthesis > transcriptional regulation > Homeobox  transcription factor superfamily > transcription factor (KNOX)
Identifier: 15.5.3.4
Parent bin: RNA biosynthesis > transcriptional regulation > Homeobox  transcription factor superfamily
